One subsystem of EMBL GEMs Pontibacter lucknowensis DM9, a genome-scale metabolic model of Pontibacter lucknowensis DM9: 3 reactions and 2 genes.
The model file names no subsystems; reactions are grouped by the subsystem or pathway that their identifiers have in BiGG, VMH, KEGG or MetaCyc, so a group may be only a fragment of its pathway.

reaction | equation | compartment | EC | gene rule | PMID
Arabinose reductase | L-Arabinose + H+ + NADPH <=> NADP+ + L Arabinitol | cytosol | 1.1.1.2, 1.1.1.21 | WP_076421431.1 | -
FORAMD | H2O + Formamide => Formate + Ammonium | cytosol | 3.5.1.49 | - | -
Maltodextrin glucosidase  dextrin | 2 H2O + Dextrin => 2 D-Glucose | cytosol | - | WP_076422987.1 | -

Genes: WP_076421431.1, WP_076422987.1

Subsystem: Carbohydrates and related molecules